# Benzoate degradation - Simiduia litorea
KEGG pathway slio00362
Organism: Simiduia litorea (Prokaryotes > Bacteria > other Gammaproteobacteria > Simiduia)
Projected from a reference pathway through KEGG orthologs, so not all of it need apply to this organism.
Class: Metabolism > Xenobiotics biodegradation and metabolism

[Reactions]
2-Hydroxymuconate <=> gamma-Oxalocrotonate (R03966, EC 5.3.2.6). Catalysed by 4-oxalocrotonate tautomerase: R50072_08140.
3-Oxoadipyl-CoA => Succinyl-CoA + Acetyl-CoA. Succinyl-CoA + Acetyl-CoA <=> CoA + 3-Oxoadipyl-CoA (R00829, EC 2.3.1.16). Catalysed by acetyl-CoA acyltransferase: R50072_13950, fadA_1 (R50072_20270), fadA_2 (R50072_26410).
4-Hydroxybenzoyl-CoA => 4-Hydroxybenzoate. 4-Hydroxybenzoyl-CoA + H2O <=> 4-Hydroxybenzoate + CoA (R01301, EC 3.1.2.23). Catalysed by 4-hydroxybenzoyl-CoA thioesterase: ybgC (R50072_23550).
3-Hydroxypimeloyl-CoA => 3-Oxopimeloyl-CoA. 3-Hydroxypimeloyl-CoA + NAD+ <=> 3-Oxopimeloyl-CoA + NADH + H+ (R05305, EC 1.1.1.35). Catalysed by 3-hydroxyacyl-CoA dehydrogenase / enoyl-CoA hydratase / 3-hydroxybutyryl-CoA epimerase: R50072_08420; 3-hydroxyacyl-CoA dehydrogenase / enoyl-CoA hydratase / 3-hydroxybutyryl-CoA epimerase / enoyl-CoA isomerase: fadB_1 (R50072_20280), fadB_2 (R50072_26420).
3-Oxopimeloyl-CoA => Glutaryl-CoA. 3-Oxopimeloyl-CoA + CoA <=> Glutaryl-CoA + Acetyl-CoA (R05586, EC 2.3.1.16). Catalysed by acetyl-CoA acyltransferase: R50072_13950, fadA_1, fadA_2.
Glutaryl-CoA => Crotonoyl-CoA. Glutaryl-CoA + Electron-transferring flavoprotein <=> Crotonoyl-CoA + Reduced electron-transferring flavoprotein + CO2 (R02488, EC 1.3.8.6). Catalysed by glutaryl-CoA dehydrogenase: R50072_06190.
Crotonoyl-CoA => (S)-3-Hydroxybutanoyl-CoA. (S)-3-Hydroxybutanoyl-CoA <=> Crotonoyl-CoA + H2O (R03026, EC 4.2.1.17). Catalysed by 3-hydroxyacyl-CoA dehydrogenase / enoyl-CoA hydratase / 3-hydroxybutyryl-CoA epimerase: R50072_08420; 3-hydroxyacyl-CoA dehydrogenase / enoyl-CoA hydratase / 3-hydroxybutyryl-CoA epimerase / enoyl-CoA isomerase: fadB_1, fadB_2.
Acetoacetyl-CoA => Acetyl-CoA. 2 Acetyl-CoA <=> CoA + Acetoacetyl-CoA (R00238, EC 2.3.1.16, 2.3.1.9). Catalysed by acetyl-CoA C-acetyltransferase: R50072_03290, R50072_08430, R50072_09780, R50072_14300, R50072_14310, R50072_23330; acetyl-CoA acyltransferase: R50072_13950, fadA_1, fadA_2.
Glutaconyl-1-CoA => Crotonoyl-CoA. Glutaconyl-1-CoA <=> Crotonoyl-CoA + CO2 (R03028, EC 1.3.8.6, 7.2.4.5). Catalysed by carboxybiotin decarboxylase: R50072_15620.

[Compounds on the reference map, across all species]
Pyruvate; Acetyl-CoA; Oxaloacetate; Acetaldehyde; Catechol; Succinyl-CoA; Phenol; 4-Hydroxybenzoate; Benzoate; 2,3-Dihydroxybenzoate; 3,4-Dihydroxybenzoate; Acetoacetyl-CoA; Benzoyl-CoA; Glutaryl-CoA; Hydroquinone; 3-Hydroxybenzoate; 2-Hydroxy-2,4-pentadienoate; 2,5-Dihydroxybenzoate; 2-Hydroxymuconate semialdehyde; 3-Oxoadipate; Crotonoyl-CoA; Pimeloyl-CoA; (S)-3-Hydroxybutanoyl-CoA; 3-Carboxy-cis,cis-muconate; 2-Carboxy-2,5-dihydro-5-oxofuran-2-acetate; Benzene; Resorcinol; 2-Maleylacetate; 3-Oxoadipyl-CoA; Glutaconyl-1-CoA; cis,cis-Muconate; 2-Hydroxymuconate; 4-Methoxybenzoate; Benzene-1,2,4-triol; 4-Hydroxybenzoyl-CoA; gamma-Oxalocrotonate; 2-Oxo-2,3-dihydrofuran-5-acetate; 4-Hydroxy-2-oxopentanoate; 2-Pyrone-4,6-dicarboxylate; 3-Hydroxy-cis,cis-muconate; 4-Oxocyclohexanecarboxylate; cis-1,2-Dihydrobenzene-1,2-diol; 4-Carboxy-4-hydroxy-2-oxoadipate; (1E,3E)-4-Hydroxybuta-1,3-diene-1,2,4-tricarboxylate; trans-4-Hydroxycyclohexanecarboxylate; (1E)-4-Oxobut-1-ene-1,2,4-tricarboxylate; 3-Carboxy-2-hydroxymuconate semialdehyde; 4-Carboxy-2-hydroxymuconate semialdehyde; 3-Carboxy-2,5-dihydro-5-oxofuran-2-acetate; 2-Hydroxy-2-hydropyrone-4,6-dicarboxylate; Parapyruvate; 4-Methylene-2-oxoglutarate; (1R,6S)-1,6-Dihydroxycyclohexa-2,4-diene-1-carboxylate; Cyclohexa-1,5-diene-1-carbonyl-CoA; 2-Aminobenzenesulfonate; 3-Sulfocatechol; 3-Hydroxypimeloyl-CoA; 3-Oxopimeloyl-CoA; 6-Carboxyhex-2-enoyl-CoA; 6-Hydroxycyclohex-1-ene-1-carbonyl-CoA; Cyclohexa-2,5-diene-1-carbonyl-CoA; Cyclohexa-1,4-diene-1-carbonyl-CoA; Cyclohex-1-ene-1-carbonyl-CoA; 2-Hydroxycyclohexane-1-carbonyl-CoA; 2-Oxocyclohexane-1-carbonyl-CoA; 6-Oxocyclohex-1-ene-1-carbonyl-CoA; Cyclohexane-1-carboxylate; Cyclohexane-1-carbonyl-CoA; 5-Carboxy-2-pentenoyl-CoA; (S)-5-Oxo-2,5-dihydrofuran-2-acetate; 3,4-Didehydroadipyl-CoA; 3,4-Didehydroadipyl-CoA semialdehyde; 2,3-Epoxy-2,3-dihydrobenzoyl-CoA; 2,6-Dihydroxybenzoate; cis-4-Hydroxycyclohexane-1-carboxylate; 4-Oxocyclohex-2-ene-1-carboxylate; 4-Oxocyclohex-2,5-dienecarboxylate

[Related pathways]
Glycolysis / Gluconeogenesis; Citrate cycle (TCA cycle); Tyrosine metabolism; Phenylalanine metabolism; Chlorocyclohexane and chlorobenzene degradation; Folate biosynthesis
